1,6-anhydro-N-acetylmuramate degradation in Pacificibacter maritimus

Class: Amino-sugar metabolism. Proteins placed by automatic annotation (unreviewed entries).

Member: anhydro-N-acetylmuramic acid kinase (EC 2.7.1.170). Genes: anmK (EDD53_0427, A0A3N4UUP7)
  1,6-anhydro-N-acetyl-beta-muramate + ATP + H2O = N-acetyl-D-muramate 6-phosphate + ADP + H(+) [RHEA:24952]
